One subsystem of EMBL GEMs Luteibacter rhizovicinus DSM 16549, a genome-scale metabolic model of Luteibacter rhizovicinus DSM 16549: 56 reactions and 25 genes.
The model file names no subsystems; reactions are grouped by the subsystem or pathway that their identifiers have in BiGG, VMH, KEGG or MetaCyc, so a group may be only a fragment of its pathway.

1. Acyl-CoA dehydrogenase (butanoyl-CoA), EC 1.3.99.3
   Butanoyl-CoA + FAD <=> Crotonoyl-CoA + FADH2  (cytosol)
   Genes: WP_046966351.1 or WP_046966479.1 or WP_046967009.1

2. 3-hydroxyacyl-CoA dehydratase (3-hydroxybutanoyl-CoA), EC 4.2.1.55
   (S)-3-Hydroxybutanoyl-CoA <=> Crotonoyl-CoA + H2O  (cytosol)
   Genes: WP_046965704.1 or WP_046966244.1 or WP_046966835.1 or WP_046969049.1 or WP_046969582.1

3. Acyl-CoA dehydrogenase (hexanoyl-CoA), EC 1.3.99.3
   FAD + Hexanoyl-CoA (n-C6:0CoA) <=> FADH2 + Trans-Hex-2-enoyl-CoA  (cytosol)
   Genes: WP_046966351.1 or WP_046966479.1 or WP_046967009.1

4. 3-hydroxyacyl-CoA dehydratase (3-hydroxyhexanoyl-CoA), EC 4.2.1.74
   (S)-3-Hydroxyhexanoyl-CoA <=> H2O + Trans-Hex-2-enoyl-CoA  (cytosol)
   Genes: WP_046965704.1 or WP_046966244.1 or WP_046966835.1 or WP_046969049.1 or WP_046969582.1

5. Acyl-CoA dehydrogenase (octanoyl-CoA), EC 1.3.99.3
   FAD + Octanoyl-CoA (n-C8:0CoA) <=> FADH2 + Trans-Oct-2-enoyl-CoA  (cytosol)
   Genes: WP_046966351.1 or WP_046966479.1 or WP_046967009.1

6. 3-hydroxyacyl-CoA dehydratase (3-hydroxyoctanoyl-CoA), EC 4.2.1.74
   (S)-3-Hydroxyoctanoyl-CoA <=> H2O + Trans-Oct-2-enoyl-CoA  (cytosol)
   Genes: WP_046965704.1 or WP_046966244.1 or WP_046966835.1 or WP_046969049.1 or WP_046969582.1

7. Acyl-CoA dehydrogenase (dodecanoyl-CoA), EC 1.3.99.3
   Dodecanoyl-CoA (n-C12:0CoA) + FAD => Trans-Dodec-2-enoyl-CoA + FADH2  (cytosol)
   Genes: WP_046966351.1 or WP_046966479.1 or WP_046967009.1

8. 3-hydroxyacyl-CoA dehydratase (3-hydroxydodecanoyl-CoA), EC 4.2.1.74
   (S)-3-Hydroxydodecanoyl-CoA <=> Trans-Dodec-2-enoyl-CoA + H2O  (cytosol)
   Genes: WP_046965704.1 or WP_046966244.1 or WP_046966835.1 or WP_046969049.1 or WP_046969582.1

9. Acyl-CoA dehydrogenase (tetradecanoyl-CoA), EC 1.3.99.3
   FAD + Tetradecanoyl-CoA (n-C14:0CoA) <=> FADH2 + Trans-Tetradec-2-enoyl-CoA  (cytosol)
   Genes: WP_046966351.1 or WP_046966479.1 or WP_046967009.1

10. 3-cis-2-trans-enoyl-CoA isomerase, EC 5.3.3.8
   Tetradecenoyl-CoA (n-C14:1CoA) <=> Trans-Tetradec-2-enoyl-CoA  (cytosol)
   Genes: WP_046965704.1 or WP_046966244.1 or WP_046966835.1 or WP_046968487.1 or WP_046969582.1

11. 3-hydroxyacyl-CoA dehydratase (3-hydroxytetradecanoyl-CoA), EC 4.2.1.74
   (S)-3-Hydroxytetradecanoyl-CoA <=> H2O + Trans-Tetradec-2-enoyl-CoA  (cytosol)
   Genes: WP_046965704.1 or WP_046966244.1 or WP_046966835.1 or WP_046969049.1 or WP_046969582.1

12. Acyl-CoA dehydrogenase (octadecanoyl-CoA)
   FAD + Stearoyl-CoA (n-C18:0CoA) <=> FADH2 + Trans-Octadec-2-enoyl-CoA  (cytosol)
   Genes: WP_046966351.1 or WP_046966479.1 or WP_046967009.1

13. 3-cis-2-trans-enoyl-CoA isomerase, EC 5.3.3.8
   Octadecenoyl-CoA (n-C18:1CoA) <=> Trans-Octadec-2-enoyl-CoA  (cytosol)
   Genes: WP_046965704.1 or WP_046966244.1 or WP_046966835.1 or WP_046968487.1 or WP_046969582.1

14. 3-hydroxyacyl-CoA dehydratase (3-hydroxyoctadecanoyl-CoA), EC 4.2.1.134
   (S)-3-Hydroxyoctadecanoyl-CoA <=> H2O + Trans-Octadec-2-enoyl-CoA  (cytosol)
   Genes: WP_046965704.1 or WP_046966244.1 or WP_046966835.1 or WP_046969582.1

15. 3-cis-2-trans-enoyl-CoA isomerase, EC 5.3.3.8
   Hexadecenoyl-CoA (n-C16:1CoA) <=> Trans-Hexadec-2-enoyl-CoA  (cytosol)
   Genes: WP_046965704.1 or WP_046966244.1 or WP_046966835.1 or WP_046968487.1 or WP_046969582.1

16. Acyl-CoA dehydrogenase (hexadecanoyl-CoA), EC 1.3.99.3
   FAD + Palmitoyl-CoA (n-C16:0CoA) <=> FADH2 + Trans-Hexadec-2-enoyl-CoA  (cytosol)
   Genes: WP_046966351.1 or WP_046966479.1 or WP_046967009.1

17. 3-hydroxyacyl-CoA dehydratase (3-hydroxyhexadecanoyl-CoA), EC 4.2.1.74
   (S)-3-Hydroxyhexadecanoyl-CoA <=> H2O + Trans-Hexadec-2-enoyl-CoA  (cytosol)
   Genes: WP_046965704.1 or WP_046966244.1 or WP_046966835.1 or WP_046969049.1 or WP_046969582.1

18. Acetyl-CoA C-acetyltransferase, EC 2.3.1.9
   2 Acetyl-CoA <=> Acetoacetyl-CoA + CoA  (cytosol)
   Genes: WP_046966294.1 or WP_046969048.1 or WP_046969417.1

19. 3-hydroxyacyl-CoA dehydrogenase (acetoacetyl-CoA), EC 1.1.1.35
   Acetoacetyl-CoA + H+ + NADH <=> (S)-3-Hydroxybutanoyl-CoA + NAD+  (cytosol)
   Genes: WP_046966835.1 or WP_046969049.1

20. 3-hydroxyacyl-CoA dehydrogenase (acetoacetyl-CoA), EC 1.1.1.35
   (S)-3-Hydroxybutanoyl-CoA + NAD+ => Acetoacetyl-CoA + H+ + NADH  (cytosol)
   Genes: WP_046966835.1 or WP_046967392.1 or WP_046968487.1

21. 3-ketoacyl-CoA thiolase, EC 2.3.1.9
   Acetoacetyl-CoA + CoA => 2 Acetyl-CoA  (cytosol)
   Genes: WP_046966294.1 or WP_046969417.1

22. Acetyl-CoA C-acyltransferase (butanoyl-CoA) (r), EC 2.3.1.9
   Acetyl-CoA + Butanoyl-CoA <=> 3-Oxohexanoyl-CoA + CoA  (cytosol)
   Genes: WP_046966294.1 or WP_046969048.1 or WP_046969417.1

23. 3-hydroxyacyl-CoA dehydrogenase (3-oxohexanoyl-CoA), EC 1.1.1.35
   3-Oxohexanoyl-CoA + H+ + NADH <=> (S)-3-Hydroxyhexanoyl-CoA + NAD+  (cytosol)
   Genes: WP_046966835.1 or WP_046969049.1

24. 3-hydroxyacyl-CoA dehydrogenase (3-oxohexanoyl-CoA), EC 1.1.1.35
   (S)-3-Hydroxyhexanoyl-CoA + NAD+ => 3-Oxohexanoyl-CoA + H+ + NADH  (cytosol)
   Genes: WP_046966835.1 or WP_046967392.1 or WP_046968487.1

25. Acetyl-CoA C-acyltransferase (hexanoyl-CoA) (r), EC 2.3.1.9
   Acetyl-CoA + Hexanoyl-CoA (n-C6:0CoA) <=> 3-Oxooctanoyl-CoA + CoA  (cytosol)
   Genes: WP_046966294.1 or WP_046969048.1 or WP_046969417.1

26. 3-hydroxyacyl-CoA dehydrogenase (3-oxooctanoyl-CoA), EC 1.1.1.35
   3-Oxooctanoyl-CoA + H+ + NADH <=> (S)-3-Hydroxyoctanoyl-CoA + NAD+  (cytosol)
   Genes: WP_046966835.1 or WP_046969049.1

27. 3-hydroxyacyl-CoA dehydrogenase (3-oxooctanoyl-CoA), EC 1.1.1.35
   (S)-3-Hydroxyoctanoyl-CoA + NAD+ => 3-Oxooctanoyl-CoA + H+ + NADH  (cytosol)
   Genes: WP_046966835.1 or WP_046967392.1 or WP_046968487.1

28. Acetyl-CoA C-acyltransferase (octanoyl-CoA) (r), EC 2.3.1.9
   Acetyl-CoA + Octanoyl-CoA (n-C8:0CoA) <=> 3-Oxodecanoyl-CoA + CoA  (cytosol)
   Genes: WP_046966294.1 or WP_046969048.1 or WP_046969417.1

29. 3-hydroxyacyl-CoA dehydrogenase (3-oxodecanoyl-CoA), EC 1.1.1.35
   3-Oxodecanoyl-CoA + H+ + NADH <=> (S)-3-Hydroxydecanoyl-CoA + NAD+  (cytosol)
   Genes: WP_046966835.1 or WP_046969049.1

30. 3-hydroxyacyl-CoA dehydratase (3-hydroxydecanoyl-CoA), EC 4.2.1.74
   (S)-3-Hydroxydecanoyl-CoA <=> Trans-Dec-2-enoyl-CoA + H2O  (cytosol)
   Genes: WP_046965704.1 or WP_046966244.1 or WP_046966835.1 or WP_046969049.1 or WP_046969582.1

31. Acyl-CoA dehydrogenase (decanoyl-CoA), EC 1.3.99.3
   Decanoyl-CoA (n-C10:0CoA) + FAD <=> Trans-Dec-2-enoyl-CoA + FADH2  (cytosol)
   Genes: WP_046966351.1 or WP_046966479.1 or WP_046967009.1

32. 3-hydroxyacyl-CoA dehydrogenase (3-oxodecanoyl-CoA), EC 1.1.1.35
   (S)-3-Hydroxydecanoyl-CoA + NAD+ => 3-Oxodecanoyl-CoA + H+ + NADH  (cytosol)
   Genes: WP_046966835.1 or WP_046967392.1 or WP_046968487.1

33. Acetyl-CoA C-acyltransferase (dodecanoyl-CoA) (r), EC 2.3.1.9
   Acetyl-CoA + Dodecanoyl-CoA (n-C12:0CoA) <=> 3-Oxotetradecanoyl-CoA + CoA  (cytosol)
   Genes: WP_046966294.1 or WP_046969048.1 or WP_046969417.1

34. 3-hydroxyacyl-CoA dehydrogenase (3-oxotetradecanoyl-CoA), EC 1.1.1.35
   3-Oxotetradecanoyl-CoA + H+ + NADH <=> (S)-3-Hydroxytetradecanoyl-CoA + NAD+  (cytosol)
   Genes: WP_046966835.1 or WP_046969049.1

35. 3-hydroxyacyl-CoA dehydrogenase (3-oxotetradecanoyl-CoA), EC 1.1.1.35
   (S)-3-Hydroxytetradecanoyl-CoA + NAD+ => 3-Oxotetradecanoyl-CoA + H+ + NADH  (cytosol)
   Genes: WP_046966835.1 or WP_046967392.1 or WP_046968487.1

36. Acetyl-CoA C-acyltransferase (tetradecanoyl-CoA) (r), EC 2.3.1.9
   Acetyl-CoA + Tetradecanoyl-CoA (n-C14:0CoA) <=> 3-Oxohexadecanoyl-CoA + CoA  (cytosol)
   Genes: WP_046966294.1 or WP_046969048.1 or WP_046969417.1

37. 3-hydroxyacyl-CoA dehydrogenase (3-oxohexadecanoyl-CoA), EC 1.1.1.35
   3-Oxohexadecanoyl-CoA + H+ + NADH <=> (S)-3-Hydroxyhexadecanoyl-CoA + NAD+  (cytosol)
   Genes: WP_046966835.1 or WP_046969049.1

38. 3-hydroxyacyl-CoA dehydrogenase (3-oxohexadecanoyl-CoA), EC 1.1.1.35
   (S)-3-Hydroxyhexadecanoyl-CoA + NAD+ => 3-Oxohexadecanoyl-CoA + H+ + NADH  (cytosol)
   Genes: WP_046966835.1 or WP_046967392.1 or WP_046968487.1

39. Acetyl-CoA acyltransferase (hexadecanoyl-CoA), (r)
   3-Oxooctadecanoyl-CoA + CoA <=> Acetyl-CoA + Palmitoyl-CoA (n-C16:0CoA)  (cytosol)
   Genes: WP_046966294.1 or WP_046969417.1

40. Acetyl-CoA carboxylase, EC 6.4.1.2
   Acetyl-CoA + ATP + Bicarbonate => ADP + H+ + Malonyl-CoA + Phosphate  (cytosol)

41. Malonyl-CoA-ACP transacylase, EC 2.3.1.86
   Acyl carrier protein + Malonyl-CoA <=> CoA + Malonyl-[acyl-carrier protein]  (cytosol)
   Genes: WP_046968736.1 or (WP_046968734.1 and WP_046968736.1)

42. Fatty acid biosynthesis (n-C12:0)
   Acetoacetyl-ACP + 14 H+ + 4 Malonyl-[acyl-carrier protein] + 10 NADPH => 4 Acyl carrier protein + 4 CO2 + Dodecanoyl-ACP (n-C12:0ACP) + 5 H2O + 10 NADP+  (cytosol)
   Genes: WP_046968667.1 and WP_046968733.1 and WP_046968735.1 and WP_046968777.1

43. Acetyl-CoA ACP transacylase, EC 2.3.1.86
   Acyl carrier protein + Acetyl-CoA <=> Acetyl-ACP + CoA  (cytosol)
   Genes: WP_046966280.1 or WP_046966296.1 or WP_046966967.1 or WP_046968737.1 or WP_046969290.1 or (WP_046968734.1 and WP_046968737.1)

44. Beta-ketoacyl-ACP synthase, EC 2.3.1.86
   Acetyl-ACP + H+ + Malonyl-[acyl-carrier protein] => Acyl carrier protein + Acetoacetyl-ACP + CO2  (cytosol)
   Genes: WP_046966280.1 or WP_046966296.1 or WP_046966967.1 or WP_046968733.1 or WP_046968737.1

45. Fatty acid biosynthesis (n-C14:0)
   Acetoacetyl-ACP + 17 H+ + 5 Malonyl-[acyl-carrier protein] + 12 NADPH => 5 Acyl carrier protein + 5 CO2 + 6 H2O + Myristoyl-ACP (n-C14:0ACP) + 12 NADP+  (cytosol)
   Genes: WP_046968667.1 and WP_046968733.1 and WP_046968735.1 and WP_046968777.1

46. Fatty acid biosynthesis (n-C16:0)
   Acetoacetyl-ACP + 20 H+ + 6 Malonyl-[acyl-carrier protein] + 14 NADPH => 6 Acyl carrier protein + 6 CO2 + 7 H2O + 14 NADP+ + Palmitoyl-ACP (n-C16:0ACP)  (cytosol)
   Genes: WP_046968667.1 and WP_046968733.1 and WP_046968735.1 and WP_046968777.1

47. 3-hydroxy-myristoyl-ACP synthesis
   Dodecanoyl-ACP (n-C12:0ACP) + 2 H+ + Malonyl-[acyl-carrier protein] + NADPH => (R)-3-Hydroxytetradecanoyl-[acyl-carrier protein] + Acyl carrier protein + CO2 + NADP+  (cytosol)
   Genes: WP_046968733.1 and WP_046968735.1

48. Beta-ketoacyl-ACP synthase (2), EC 2.3.1.180
   Acetyl-CoA + H+ + Malonyl-[acyl-carrier protein] => Acetoacetyl-ACP + CO2 + CoA  (cytosol)
   Genes: WP_046966296.1 or WP_046966967.1 or WP_046968737.1 or WP_046969290.1

49. Malonyl-ACP decarboxylase, EC 4.1.1.87
   H+ + Malonyl-[acyl-carrier protein] => Acetyl-ACP + CO2  (cytosol)
   Genes: WP_046966280.1 or WP_046966296.1 or WP_046966967.1 or WP_046968737.1

50. Acetyl-CoA C-acyltransferase (decanoyl-CoA) (r), EC 2.3.1.9
   3-Oxododecanoyl-CoA + CoA => Acetyl-CoA + Decanoyl-CoA (n-C10:0CoA)  (cytosol)
   Genes: WP_046966294.1 or WP_046969048.1 or WP_046969417.1

51. CDP-Diacylglycerol pyrophostatase (Ecoli)
   H2O + 0.02 CDPdiacylglycerol (E coli) => CMP + 2 H+ + 0.02 Phosphatidate (E.coli)  (cytosol)

52. CDP-Diacylglycerol synthetase (Ecoli)
   CTP + H+ + 0.02 Phosphatidate (E.coli) <=> Diphosphate + 0.02 CDPdiacylglycerol (E coli)  (cytosol)
   Genes: WP_046968672.1

53. 3-hydroxyacyl-CoA dehydrogenase (3-oxododecanoyl-CoA), EC 1.1.1.35
   3-Oxododecanoyl-CoA + H+ + NADH <=> (S)-3-Hydroxydodecanoyl-CoA + NAD+  (cytosol)
   Genes: WP_046966835.1 or WP_046969049.1

54. 3-hydroxyacyl-CoA dehydrogenase (3-oxododecanoyl-CoA), EC 1.1.1.35
   (S)-3-Hydroxydodecanoyl-CoA + NAD+ => 3-Oxododecanoyl-CoA + H+ + NADH  (cytosol)
   Genes: WP_046966835.1 or WP_046967392.1 or WP_046968487.1

55. 3-hydroxyacyl-CoA dehydrogenase (3-oxooctadecanoyl-CoA), peroxisomal, EC 1.1.1.35
   3-Oxooctadecanoyl-CoA + H+ + NADH <=> (S)-3-Hydroxyoctadecanoyl-CoA + NAD+  (cytosol)
   Genes: WP_046966835.1

56. 3-hydroxyacyl-CoA dehydrogenase (3-oxooctadecanoyl-CoA), EC 1.1.1.35
   (S)-3-Hydroxyoctadecanoyl-CoA + NAD+ => 3-Oxooctadecanoyl-CoA + H+ + NADH  (cytosol)
   Genes: WP_046966835.1 or WP_046968487.1

Subsystem: Membrane Lipid Metabolism